Pathway: DNA replication - Cohnella cholangitidis
KEGG pathway cchl03030
Organism: Cohnella cholangitidis (Prokaryotes > Bacteria > Bacilli > Cohnella)
Genes are placed on KEGG's reference pathway by orthology. The organism may not use every step.
Only part of this genome's gene assignments is listed here.
Class: Genetic Information Processing > Replication and repair

Genes:
- ligA (FPL14_10780): DNA ligase (NAD+) [K01972; EC 6.5.1.2]
- dnaB (FPL14_23025): replicative DNA helicase [K02314; EC 5.6.2.3]
- polA (FPL14_05480): DNA polymerase I [K02335; EC 2.7.7.7]
- dnaN (FPL14_14055): DNA polymerase III subunit beta [K02338; EC 2.7.7.7]
- holA (FPL14_04035): DNA polymerase III subunit delta [K02340; EC 2.7.7.7]
- holB (FPL14_14160): DNA polymerase III subunit delta' [K02341; EC 2.7.7.7]
- dnaX (FPL14_16295): DNA polymerase III subunit gamma/tau [K02343; EC 2.7.7.7]
- ssb (FPL14_13900): single-strand DNA-binding protein [K03111]
